Organism: Physcomitrium patens
Source: MapMan bin assignment (PLAZA 5.0)

Genes assigned to this bin (7):
LOC112280019 LOC112285799 LOC112289240 LOC112280930 LOC112278174 LOC112280412 LOC112279514

MapMan bin: Protein modification > phosphorylation > TKL protein kinase superfamily > protein kinase (LRR-II)
Identifier: 18.4.1.2
Parent bin: Protein modification > phosphorylation > TKL protein kinase superfamily
